# Lipoic acid metabolism - Candidatus Hepatoplasma scabrum
KEGG pathway hsg00785
Organism: Candidatus Hepatoplasma scabrum (Prokaryotes > Bacteria > Mycoplasmatota > Hepatoplasma)
Derived from the reference map by orthology, which does not show that the pathway is active here.
Class: Metabolism > Metabolism of cofactors and vitamins

Reactions
[Dihydrolipoyllysine-residue acetyltransferase] S-acetyldihydrolipoyllysine => Acetyl-CoA + Enzyme N6-(dihydrolipoyl)lysine. Acetyl-CoA + Enzyme N6-(dihydrolipoyl)lysine <=> CoA + [Dihydrolipoyllysine-residue acetyltransferase] S-acetyldihydrolipoyllysine (R02569, EC 2.3.1.12). Catalysed by pyruvate dehydrogenase E2 component (dihydrolipoyllysine-residue acetyltransferase): acoC (HPPSJP_3270).
Enzyme N6-(dihydrolipoyl)lysine <=> Enzyme N6-(lipoyl)lysine. Enzyme N6-(dihydrolipoyl)lysine + NAD+ <=> Enzyme N6-(lipoyl)lysine + NADH + H+ (R07618, EC 1.8.1.4). Catalysed by dihydrolipoyl dehydrogenase: acoL (HPPSJP_3260).
Dihydrolipoylprotein <=> Lipoylprotein. Dihydrolipoylprotein + NAD+ <=> Lipoylprotein + NADH + H+ (R03815, EC 1.8.1.4). Catalysed by dihydrolipoyl dehydrogenase: acoL.
Links Thiamin diphosphate + 3-Methyl-2-oxobutanoic acid and 2-Methyl-1-hydroxypropyl-ThPP. 3-Methyl-2-oxobutanoic acid + Thiamin diphosphate <=> 2-Methyl-1-hydroxypropyl-ThPP + CO2 (R07599, EC 1.2.4.4). Catalysed by 2-oxoisovalerate dehydrogenase E1 component: HPPSJP_3250.
Links 2-Methyl-1-hydroxypropyl-ThPP + Enzyme N6-(lipoyl)lysine and Thiamin diphosphate + [Dihydrolipoyllysine-residue (2-methylpropanoyl)transferase] S-(2-methylpropanoyl)dihydrolipoyllysine. 2-Methyl-1-hydroxypropyl-ThPP + Enzyme N6-(lipoyl)lysine <=> [Dihydrolipoyllysine-residue (2-methylpropanoyl)transferase] S-(2-methylpropanoyl)dihydrolipoyllysine + Thiamin diphosphate (R07600, EC 1.2.4.4). Catalysed by 2-oxoisovalerate dehydrogenase E1 component: HPPSJP_3250.
Links Thiamin diphosphate + 4-Methyl-2-oxopentanoate and 3-Methyl-1-hydroxybutyl-ThPP. 4-Methyl-2-oxopentanoate + Thiamin diphosphate <=> 3-Methyl-1-hydroxybutyl-ThPP + CO2 (R07601, EC 1.2.4.4). Catalysed by 2-oxoisovalerate dehydrogenase E1 component: HPPSJP_3250.
Links 3-Methyl-1-hydroxybutyl-ThPP + Enzyme N6-(lipoyl)lysine and Thiamin diphosphate + [Dihydrolipoyllysine-residue (2-methylpropanoyl)transferase] S-(3-methylbutanoyl)dihydrolipoyllysine. 3-Methyl-1-hydroxybutyl-ThPP + Enzyme N6-(lipoyl)lysine <=> [Dihydrolipoyllysine-residue (2-methylpropanoyl)transferase] S-(3-methylbutanoyl)dihydrolipoyllysine + Thiamin diphosphate (R07602, EC 1.2.4.4). Catalysed by 2-oxoisovalerate dehydrogenase E1 component: HPPSJP_3250.
Links Thiamin diphosphate + (S)-3-Methyl-2-oxopentanoic acid and 2-Methyl-1-hydroxybutyl-ThPP. (S)-3-Methyl-2-oxopentanoic acid + Thiamin diphosphate <=> 2-Methyl-1-hydroxybutyl-ThPP + CO2 (R07603, EC 1.2.4.4). Catalysed by 2-oxoisovalerate dehydrogenase E1 component: HPPSJP_3250.
Links 2-Methyl-1-hydroxybutyl-ThPP + Enzyme N6-(lipoyl)lysine and Thiamin diphosphate + [Dihydrolipoyllysine-residue (2-methylpropanoyl)transferase] S-(2-methylbutanoyl)dihydrolipoyllysine. 2-Methyl-1-hydroxybutyl-ThPP + Enzyme N6-(lipoyl)lysine <=> [Dihydrolipoyllysine-residue (2-methylpropanoyl)transferase] S-(2-methylbutanoyl)dihydrolipoyllysine + Thiamin diphosphate (R07604, EC 1.2.4.4). Catalysed by 2-oxoisovalerate dehydrogenase E1 component: HPPSJP_3250.
(R)-Lipoate => Lipoyl-AMP. ATP + (R)-Lipoate <=> Diphosphate + Lipoyl-AMP (R07770, EC 6.3.1.20). Catalysed by lipoate---protein ligase: lplJ (HPPSJP_3240).
Octanoic acid => [Lipoyl-carrier protein E2]-N6-octanoyl-L-lysine. ATP + Octanoic acid + Lipoyl-carrier protein E2 <=> [Lipoyl-carrier protein E2]-N6-octanoyl-L-lysine + AMP + Diphosphate (R12429, EC 6.3.1.20). Catalysed by lipoate---protein ligase: lplJ.
(R)-Lipoate => Lipoylprotein. ATP + (R)-Lipoate + Glycine cleavage system H <=> Lipoylprotein + AMP + Diphosphate (R12433, EC 6.3.1.20). Catalysed by lipoate---protein ligase: lplJ.
Dihydrolipoate => Dihydrolipoyl-AMP. ATP + Dihydrolipoate <=> Dihydrolipoyl-AMP + Diphosphate (R12434). Catalysed by lipoate---protein ligase: lplJ.
(R)-Lipoate => Enzyme N6-(lipoyl)lysine. ATP + (R)-Lipoate + Lipoyl-carrier protein E2 <=> Enzyme N6-(lipoyl)lysine + AMP + Diphosphate (R12449, EC 6.3.1.20). Catalysed by lipoate---protein ligase: lplJ.
